UDP-N-acetyl-alpha-D-glucosamine biosynthesis in Alkalidesulfovibrio alkalitolerans DSM 16529

Class: Nucleotide-sugar biosynthesis. Proteins placed by automatic annotation (unreviewed entries).

Sub-pathway: UDP-N-acetyl-alpha-D-glucosamine from N-acetyl-alpha-D-glucosamine 1-phosphate
Step 1 of 1: UDP-N-acetylglucosamine diphosphorylase (EC 2.7.7.23); glucosamine-1-phosphate N-acetyltransferase (EC 2.3.1.157). Genes: glmU (dsat_0324, S7UKP8)
  N-acetyl-alpha-D-glucosamine 1-phosphate + UTP + H(+) = UDP-N-acetyl-alpha-D-glucosamine + diphosphate [RHEA:13509]
  alpha-D-glucosamine 1-phosphate + acetyl-CoA = N-acetyl-alpha-D-glucosamine 1-phosphate + CoA + H(+) [RHEA:13725]
